AGORA2 Streptococcus intermedius ATCC 27335: Aminosugar metabolism
Organism: Streptococcus intermedius ATCC 27335
16 reactions and 21 genes.

reaction | equation | compartment | EC | gene rule | PMID
N-Acetylglucosamine Kinase | N-acetyl-D-glucosamine + ATP → N-acetyl-D-glucosamine 6-phosphate(2-) + ADP + H+ | cytosol | 2.7.1.59 | - | -
N-Acetylglucosamine-6-Phosphate Deacetylase | N-acetyl-D-glucosamine 6-phosphate(2-) + H2O → Acetate + D-Glucosamine 6-phosphate | cytosol | 3.5.1.25 | HMPREF1654_RS00235 or nagA [WP_003078251.1] | -
Glucosamine-6-Phosphate Deaminase | D-Glucosamine 6-phosphate + H2O → D-Fructose 6-phosphate + Ammonium | cytosol | 3.5.99.6 | HMPREF1654_RS01380 or DQN42_RS02980 [WP_004233862.1] | -
Glutamine-Fructose-6-Phosphate Transaminase | D-Fructose 6-phosphate + L-glutamine → D-Glucosamine 6-phosphate + L-glutamate | cytosol | 2.6.1.16 | 1316583.3.1380.peg | -
N-acetylmannosamine 6-phosphate epimerase | N-acetyl-D-mannosamine 6-phosphate(2-) ⇌ N-acetyl-D-glucosamine 6-phosphate(2-) | cytosol | 5.1.3.9 | HMPREF1654_RS02975 or DQN42_RS00445 [WP_003077708.1] | -
UDPglucosamine 4-epimerase | UDP-glucosamine ⇌ UDP-galactosamine | cytosol | - | HMPREF1654_RS02200 or HMPREF1654_RS08725 or galE [WP_003075657.1] | -
UDP-N-Acetylglucosamine Diphosphorylase | N-Acetyl-D-glucosamine 1-phosphate + H+ + UTP → Diphosphate + UDP-N-acetyl-alpha-D-glucosamine(2-) | cytosol | 2.7.7.23 | 1316583.3.234_5_4.peg | -
UDP-N-acetylglucosamine 2-epimerase | UDP-N-acetyl-alpha-D-glucosamine(2-) ⇌ UDP-N-acetyl-D-mannosamine | cytosol | 5.1.3.14 | - | -
beta-1,4-N-acetylmannosaminyltransferase | UDP-N-acetyl-D-mannosamine + Undecaprenyl diphospho N-acetyl-glucosamine ⇌ N-Acetyl-beta-D-mannosaminyl-1,4-N-acetyl-D- glucosaminyldiphosphoundecaprenol + H+ + UDP | cytosol | 2.4.1.187 | - | -
UDP-N-Acetylglucosamine 4-Epimerase | UDP-N-acetyl-alpha-D-glucosamine(2-) ⇌ UDP-N-acetyl-D-galactosamine(2-) | cytosol | 5.1.3.7 | galE [WP_003075657.1] or HMPREF1654_RS08725 or HMPREF1654_RS02200 | -
UDP-N-acetylglucosamine 1-carboxyvinyltransferase (EC 2.5.1.7) | Phosphoenolpyruvate + UDP-N-acetyl-alpha-D-glucosamine(2-) ⇌ phosphate + UDP-N-acetyl-3-O-(1-carboxyvinyl)-D-glucosamine | cytosol | 2.5.1.7 | DQN42_RS05135 [WP_003076758.1] or HMPREF1654_RS05975 or HMPREF1654_RS04815 or murA [WP_003072160.1] | -
N-Acetylneuraminate 9-Phosphate Pyruvate-Lyase (Pyruvate-Phosphorylating) | N-acetyl-D-mannosamine 6-phosphate(2-) + H2O + Phosphoenolpyruvate → N-Acetylneuraminate 9-phosphate + phosphate | cytosol | 2.5.1.57 | metK [WP_003076610.1] | -
N-acetylneuraminate synthase | N-acetyl-D-mannosamine + H2O + Phosphoenolpyruvate → N-acetylneuraminate + phosphate | cytosol | 2.5.1.56, 4.1.3.19 | metK [WP_003076610.1] | -
N-Acetylneuraminate lyase | N-acetylneuraminate → N-acetyl-D-mannosamine + Pyruvate | cytosol | 4.1.3.3 | (HMPREF1654_RS03005 or DQN42_RS00475 [WP_003077468.1]) or (HMPREF1654_RS03005 or DQN42_RS00475 [WP_003077468.1]) | -
N-Acetyl-D-Mannosamine Kinase | N-acetyl-D-mannosamine + ATP → N-acetyl-D-mannosamine 6-phosphate(2-) + ADP + H+ | cytosol | 2.7.1.60 | HMPREF1654_RS01670 or HMPREF1654_RS03010 | -
Acetyl-CoA:N-acetylneuraminate 4-O-acetyltransferase | Acetyl-CoA + N-acetylneuraminate ⇌ N-Acetyl-4-O-acetylneuraminate + CoA | cytosol | - | DQN42_RS05045 [WP_003076733.1] | -